L-serine biosynthesis in Piptocephalis cylindrospora

Class: Amino-acid biosynthesis. Proteins placed by automatic annotation (unreviewed entries).

Sub-pathway: L-serine from 3-phospho-D-glycerate
Step 1 of 3: phosphoglycerate dehydrogenase (EC 1.1.1.95). Genes: BJ684DRAFT_20252 (A0A4P9Y368)
  (2R)-3-phosphoglycerate + NAD(+) = 3-phosphooxypyruvate + NADH + H(+) [RHEA:12641]
Step 2 of 3: phosphoserine transaminase (EC 2.6.1.52). Genes: BJ684DRAFT_22432 (A0A4P9Y6Y6)
  O-phospho-L-serine + 2-oxoglutarate = 3-phosphooxypyruvate + L-glutamate [RHEA:14329]
  4-(phosphooxy)-L-threonine + 2-oxoglutarate = (R)-3-hydroxy-2-oxo-4-phosphooxybutanoate + L-glutamate [RHEA:16573]
